Valine, leucine and isoleucine biosynthesis - Kribbella flavida
KEGG pathway kfl00290
Organism: Kribbella flavida (Prokaryotes > Bacteria > Actinomycetota > Kribbella)
Derived from the reference map by orthology, which does not show that the pathway is active here.
Class: Metabolism > Amino acid metabolism

## Valine/isoleucine biosynthesis, pyruvate => valine / 2-oxobutanoate => isoleucine (module M00019, complete in this genome)
1) Pyruvate => (S)-2-Acetolactate. (S)-2-Acetolactate + CO2 <=> 2 Pyruvate (R00226, EC 2.2.1.6). Catalysed by acetolactate synthase I/II/III large subunit: Kfla_4888; acetolactate synthase I/III small subunit: Kfla_4887.
2) (S)-2-Acetolactate <=> 3-Hydroxy-3-methyl-2-oxobutanoic acid (R05071, EC 1.1.1.86). Catalysed by ketol-acid reductoisomerase: Kfla_4886.
3) 3-Hydroxy-3-methyl-2-oxobutanoic acid <=> (R)-2,3-Dihydroxy-3-methylbutanoate. (R)-2,3-Dihydroxy-3-methylbutanoate + NADP+ <=> 3-Hydroxy-3-methyl-2-oxobutanoic acid + NADPH + H+ (R04440, EC 1.1.1.86). Catalysed by ketol-acid reductoisomerase: Kfla_4886.
Alternative to steps 2-3: (S)-2-Acetolactate => (R)-2,3-Dihydroxy-3-methylbutanoate. (R)-2,3-Dihydroxy-3-methylbutanoate + NADP+ <=> (S)-2-Acetolactate + NADPH + H+ (R04439, EC 1.1.1.86). Catalysed by ketol-acid reductoisomerase: Kfla_4886.
4) (R)-2,3-Dihydroxy-3-methylbutanoate => 3-Methyl-2-oxobutanoic acid. (R)-2,3-Dihydroxy-3-methylbutanoate <=> 3-Methyl-2-oxobutanoic acid + H2O (R04441, EC 4.2.1.9). Catalysed by dihydroxy-acid dehydratase: Kfla_2915, Kfla_4889.
5) 3-Methyl-2-oxobutanoic acid => L-Valine. L-Valine + 2-Oxoglutarate <=> 3-Methyl-2-oxobutanoic acid + L-Glutamate (R01214, EC 2.6.1.42). Catalysed by branched-chain amino acid aminotransferase: Kfla_3351, Kfla_4880, Kfla_5286, Kfla_7054.
6) New starting compound: 2-Oxobutanoate => (S)-2-Aceto-2-hydroxybutanoate. Pyruvate + 2-Oxobutanoate <=> (S)-2-Aceto-2-hydroxybutanoate + CO2 (R08648, EC 2.2.1.6). Catalysed by acetolactate synthase I/II/III large subunit: Kfla_4888; acetolactate synthase I/III small subunit: Kfla_4887.
7) (S)-2-Aceto-2-hydroxybutanoate <=> (R)-3-Hydroxy-3-methyl-2-oxopentanoate (R05069, EC 1.1.1.86). Catalysed by ketol-acid reductoisomerase: Kfla_4886.
8) (R)-3-Hydroxy-3-methyl-2-oxopentanoate <=> (R)-2,3-Dihydroxy-3-methylpentanoate. (R)-2,3-Dihydroxy-3-methylpentanoate + NADP+ <=> (R)-3-Hydroxy-3-methyl-2-oxopentanoate + NADPH + H+ (R05068, EC 1.1.1.86). Catalysed by ketol-acid reductoisomerase: Kfla_4886.
9) (R)-2,3-Dihydroxy-3-methylpentanoate => (S)-3-Methyl-2-oxopentanoic acid. (R)-2,3-Dihydroxy-3-methylpentanoate <=> (S)-3-Methyl-2-oxopentanoic acid + H2O (R05070, EC 4.2.1.9). Catalysed by dihydroxy-acid dehydratase: Kfla_2915, Kfla_4889.
10) (S)-3-Methyl-2-oxopentanoic acid => L-Isoleucine. L-Isoleucine + 2-Oxoglutarate <=> (S)-3-Methyl-2-oxopentanoic acid + L-Glutamate (R02199, EC 2.6.1.42). Catalysed by branched-chain amino acid aminotransferase: Kfla_3351, Kfla_4880, Kfla_5286, Kfla_7054.

## Leucine biosynthesis, 2-oxoisovalerate => 2-oxoisocaproate (module M00432, complete in this genome)
1) 3-Methyl-2-oxobutanoic acid + Acetyl-CoA => alpha-Isopropylmalate. alpha-Isopropylmalate + CoA <=> Acetyl-CoA + 3-Methyl-2-oxobutanoic acid + H2O (R01213, EC 2.3.3.13). Catalysed by 2-isopropylmalate synthase: Kfla_2434, Kfla_4878.
2) alpha-Isopropylmalate <=> (2R,3S)-3-Isopropylmalate. alpha-Isopropylmalate <=> 2-Isopropylmaleate + H2O (R03968, EC 4.2.1.33). Catalysed by 3-isopropylmalate/(R)-2-methylmalate dehydratase large subunit: Kfla_4859; 3-isopropylmalate/(R)-2-methylmalate dehydratase small subunit: Kfla_4858. Then: (2R,3S)-3-Isopropylmalate <=> 2-Isopropylmaleate + H2O (R04001, EC 4.2.1.33). Catalysed by 3-isopropylmalate/(R)-2-methylmalate dehydratase large subunit: Kfla_4859; 3-isopropylmalate/(R)-2-methylmalate dehydratase small subunit: Kfla_4858.
3) (2R,3S)-3-Isopropylmalate => 4-Methyl-2-oxopentanoate. (2R,3S)-3-Isopropylmalate + NAD+ <=> (2S)-2-Isopropyl-3-oxosuccinate + NADH + H+ (R04426, EC 1.1.1.85). Catalysed by 3-isopropylmalate dehydrogenase: Kfla_4881. Then: 4-Methyl-2-oxopentanoate + CO2 <=> (2S)-2-Isopropyl-3-oxosuccinate (R01652). Non-enzymatic.

## Isoleucine biosynthesis, pyruvate => 2-oxobutanoate (module M00535, partly present)
1) Pyruvate => (R)-2-Methylmalate. Reaction R07399. No gene is listed for this step.
2) (R)-2-Methylmalate => 2-Methylmaleate. (R)-2-Methylmalate <=> 2-Methylmaleate + H2O (R03896, EC 4.2.1.35). Catalysed by 3-isopropylmalate/(R)-2-methylmalate dehydratase large subunit: Kfla_4859; 3-isopropylmalate/(R)-2-methylmalate dehydratase small subunit: Kfla_4858.
3) 2-Methylmaleate => D-erythro-3-Methylmalate. 2-Methylmaleate + H2O <=> D-erythro-3-Methylmalate (R03898, EC 4.2.1.35). Catalysed by 3-isopropylmalate/(R)-2-methylmalate dehydratase large subunit: Kfla_4859; 3-isopropylmalate/(R)-2-methylmalate dehydratase small subunit: Kfla_4858.
4) D-erythro-3-Methylmalate => 2-Oxobutanoate. 2-Oxobutanoate + CO2 + NADH + H+ <=> D-erythro-3-Methylmalate + NAD+ (R00994, EC 1.1.1.85). Catalysed by 3-isopropylmalate dehydrogenase: Kfla_4881.

## Further reactions
L-Threonine => 2-Oxobutanoate. L-Threonine <=> 2-Oxobutanoate + Ammonia (R00996, EC 4.3.1.19). Catalysed by threonine dehydratase: Kfla_0271, Kfla_3519, Kfla_4436, Kfla_5627, Kfla_5822.
L-Leucine <=> 4-Methyl-2-oxopentanoate. L-Leucine + 2-Oxoglutarate <=> 4-Methyl-2-oxopentanoate + L-Glutamate (R01090, EC 2.6.1.42). Catalysed by branched-chain amino acid aminotransferase: Kfla_3351, Kfla_4880, Kfla_5286, Kfla_7054.

## Modules complete in this genome
Valine/isoleucine biosynthesis, pyruvate => valine / 2-oxobutanoate => isoleucine (M00019)
Isoleucine biosynthesis, threonine => 2-oxobutanoate => isoleucine (M00570)
Leucine biosynthesis, 2-oxoisovalerate => 2-oxoisocaproate (M00432)
